Translation factors in Yersinia enterocolitica sub enterocolitica 8081

Genome GCF_000009345.1 (Gammaproteobacteria); 12 of 21 orthologous groups present.

- SUI1, Translation initiation factor 1 (eIF-1/SUI1) (COG0023): YE_RS09915 (WP_011816268.1, 112 aa)
- TufA, Translation elongation factor EF-Tu, a GTPase (COG0050): YE_RS01460 (WP_005165809.1, 394 aa), YE_RS19695 (WP_004391430.1, 394 aa)
- Pth, Peptidyl-tRNA hydrolase (COG0193; EC 3.1.1.29): YE_RS12195 (WP_011816544.1, 197 aa)
- PrfA, Protein chain release factor RF1 (COG0216): YE_RS12165 (WP_005161322.1, 360 aa)
- Efp, Translation elongation factor P (EF-P)/translation initiation factor 5A (eIF-5A) (COG0231): YE_RS01870 (WP_005156473.1, 188 aa), YE_RS07315 (WP_011815996.1, 190 aa)
- Tsf, Translation elongation factor EF-Ts (COG0264): YE_RS16460 (WP_005173227.1, 285 aa)
- InfC, Translation initiation factor IF-3 (COG0290): YE_RS09600 (WP_011816226.1, 183 aa)
- FusA, Translation elongation factor EF-G, a GTPase (COG0480): YE_RS04065 (WP_005167370.1, 702 aa), YE_RS19700 (WP_011817320.1, 704 aa)
- InfB, Translation initiation factor IF-2, a GTPase (COG0532): YE_RS02265 (WP_005175395.1, 892 aa)
- PrfB, Protein chain release factor PrfB (COG1186): YE_RS16345 (WP_005173159.1, 138 aa), YE_RS16915 (WP_011817019.1, 365 aa)
- SelB, Selenocysteine-specific translation elongation factor SelB (COG3276): YE_RS20710 (WP_011817432.1, 630 aa)
- PrfC, Peptide chain release factor RF-3 (COG4108): YE_RS02895 (WP_005166905.1, 529 aa)
Not found in this genome: InfA (COG0361), SUI2 (COG1093), GCD2 (COG1184), eRF1 (COG1503), GCD7 (COG1601), TIF6 (COG1976), EFB1 (COG2092), TEF1 (COG5256), GCD11 (COG5257)
